Organism: Ovis aries

Receptors in cell-cell communication lists:
1. THY1: listed by ConnectomeDB2025; inferred from the human pair; PMID 29212879

Ligand: ITGB3